Organism: Glycine max
Source: MapMan bin assignment (MapMan store resource 533)

Subunit alpha (4):
- LOC100793678 (general transcription factor IIE subunit 1)
- LOC100799341 (general transcription factor IIE subunit 1)
- LOC100810405 (transcription initiation factor IIE subunit alpha)
- LOC100779773 (general transcription factor IIE subunit 1)

Subunit beta (5):
- glyma.05g128600
- LOC100788089 (transcription initiation factor IIE subunit beta-like)
- LOC100792075 (transcription initiation factor IIE subunit beta)
- LOC100793998 (general transcription factor IIE subunit 2)
- LOC100802433 (general transcription factor IIE subunit 2)

MapMan bin: RNA biosynthesis > RNA polymerase II-dependent transcription > transcription initiation > TFIIe basal transcription factor heterodimer
Identifier: 15.3.3.3
Parent bin: RNA biosynthesis > RNA polymerase II-dependent transcription > transcription initiation
Child terms with annotated genes: RNA biosynthesis > RNA polymerase II-dependent transcription > transcription initiation > TFIIe basal transcription factor heterodimer > subunit alpha (4); RNA biosynthesis > RNA polymerase II-dependent transcription > transcription initiation > TFIIe basal transcription factor heterodimer > subunit beta (5)
